A KEGG organism pathway
Organism: Algoriphagus sp. NBT04N3 (Prokaryotes > Bacteria > Bacteroidota > Algoriphagus)
Genes are placed on KEGG's reference pathway by orthology. The organism may not use every step.

## Genes
GYM62_07635: formylglycine-generating enzyme family protein [K13444; EC 1.8.3.7]
gldJ (GYM62_18585): gliding motility lipoprotein GldJ [K13444; EC 1.8.3.7]
GYM62_01230: glycoside hydrolase family 30 protein [K01201; EC 3.2.1.45]
GYM62_04950: glucosylceramidase [K01201; EC 3.2.1.45]
GYM62_17955: alpha-L-fucosidase [K01206; EC 3.2.1.51]
GYM62_06210: family 20 glycosylhydrolase [K12373; EC 3.2.1.52]
GYM62_12130: exo-alpha-sialidase [K01186; EC 3.2.1.18]
GYM62_01635: N(4)-(beta-N-acetylglucosaminyl)-L-asparaginase [K01444; EC 3.5.1.26]

This pathway is Lysosome - Algoriphagus sp. NBT04N3.
KEGG pathway algo04142
Class: Cellular Processes > Transport and catabolism
